# Phytohormone action > signalling peptides > NCRP (non-cysteine-rich-peptide) category > CLE-peptide activity > CLE-precursor polypeptide

Organism: Fragaria vesca
Source: MapMan bin assignment (PLAZA 5.0)

Genes assigned to this bin (12):
FvH4_4g35400, FvH4_6g05720, FvH4_3g43590, FvH4_5g12751, FvH4_6g16343, FvH4_3g05340, FvH4_4g28190, FvH4_6g49680, FvH4_4g30410, FvH4_4g27360, FvH4_3g18710, FvH4_4g06620

Identifier: 11.10.1.10.1
Parent bin: Phytohormone action > signalling peptides > NCRP (non-cysteine-rich-peptide) category > CLE-peptide activity
